Phospholipid metabolism in Planctopirus limnophila DSM 3776

Class: Lipid metabolism. Proteins placed by automatic annotation (unreviewed entries).

Member: acyl phosphate:glycerol-3-phosphate acyltransferase (EC 2.3.1.275). Genes: plsY (Plim_0829, D5SSC6)
  an acyl phosphate + sn-glycerol 3-phosphate = a 1-acyl-sn-glycero-3-phosphate + phosphate [RHEA:34075]
Member: phosphate acyltransferase (EC 2.3.1.274). Genes: plsX (Plim_2567, D5SQ17)
  a fatty acyl-[ACP] + phosphate = an acyl phosphate + holo-[ACP] [RHEA:42292]
